Dorso-ventral axis formation - Tachyglossus aculeatus (Australian echidna)
KEGG pathway tacu04320
Organism: Tachyglossus aculeatus (Australian echidna) (Eukaryotes > Animals > Mammals > Monotremata)
Projected from a reference pathway through KEGG orthologs, so not all of it need apply to this organism.
Only part of this genome's gene assignments is listed here.
Class: Organismal Systems > Development and regeneration

## Interactions and regulation (reference wiring, genes placed by orthology)
* EGFR activates GRB2.
* SOS1/SOS2 binds GRB2.
* KRAS binds GRB2.
* KRAS activates BRAF.
* BRAF phosphorylates MAP2K1.
* MAP2K1 phosphorylates MAPK3.
* MAPK3 phosphorylates ETS1.
* MAPK3 inhibits ETV7/ETV6.

## Genes
* PIWIL2 (119928440): aubergine [K02156]
* PIWIL1 (119942317): aubergine [K02156]
* FMN2 (119940987): formin 2 [K02184]
* NOTCH1 (119927294): Notch 1 [K02599]
* CPEB2 (119927060): cytoplasmic polyadenylation element-binding protein [K02602]
* CPEB1 (119928485): cytoplasmic polyadenylation element-binding protein [K02602]
* CPEB4 (119950042): cytoplasmic polyadenylation element-binding protein [K02602]
* ETS1 (119934286): C-ets-1 [K02678]
* SOS1 (119919742): son of sevenless [K03099]
* SOS2 (119936718): son of sevenless [K03099]
* ETV7 (119930692): ETS translocation variant 6/7 [K03211]
* ETV6 (119934355): ETS translocation variant 6/7 [K03211]
* EGFR (119940123): epidermal growth factor receptor [K04361; EC 2.7.10.1]
* GRB2 (119921987): growth factor receptor-bound protein 2 [K04364]
* BRAF (119933004): B-Raf proto-oncogene serine/threonine-protein kinase [K04365; EC 2.7.11.1]
* MAP2K1 (119946061): mitogen-activated protein kinase kinase 1 [K04368; EC 2.7.12.2]
* MAPK3 (119942057): mitogen-activated protein kinase 1/3 [K04371; EC 2.7.11.24]
* KRAS (119948840): GTPase KRas [K07827]
* NOTCH2 (119938027): Notch 2 [K20994]
* NOTCH3 (119919799): Notch 3 [K20995]
* NOTCH4 (119946762): Notch 4 [K20996]
